Gut microbiome atlas model msp_1677: Galactose metabolism
Organism: unclassified Clostridium (metagenomic species pangenome msp_1677)
19 reactions.
The model file names no subsystems; reactions are grouped by the subsystem or pathway that their identifiers have in BiGG, VMH, KEGG or MetaCyc, so a group may be only a fragment of its pathway.

- UDP-glucose <=> UDP-galactose in the cytosol. UDPglucose 4-epimerase (EC 5.1.3.2), no gene assigned.
- UDP-glucose + D-Galactose 1-phosphate <=> UDP-galactose + Glucose-1-phosphate in the cytosol. UDPglucose:alpha-D-galactose-1-phosphate uridylyltransferase (EC 2.7.7.12), no gene assigned.
- H2O + Galactosylglycerol => Glycerol + Galactose in the cytosol. Galactosylglycerol galactohydrolase (EC 3.2.1.22), no gene assigned.
- ATP + Galactose => ADP + D-Galactose 1-phosphate in the cytosol. ATP:D-galactose 1-phosphotransferase (EC 2.7.1.6), no gene assigned.
- H2O + Galactinol => Galactose + L-Inositol in the cytosol. 1-alpha-D-Galactosyl-myo-inositol galactohydrolase (EC 3.2.1.22), no gene assigned.
- H2O + Epimelibiose => Galactose + D-Mannose in the cytosol. Epimelibiose galactohydrolase (EC 3.2.1.22), no gene assigned.
- H2O + Melibiitol => Galactose + Sorbitol in the cytosol. Melibiitol galactohydrolase (EC 3.2.1.22), no gene assigned.
- ATP + D-Tagatose 6-phosphate => ADP + D-Tagatose 1,6-biphosphate in the cytosol. ATP:D-tagatose-6-phosphate 1-phosphotransferase (EC 2.7.1.11, 2.7.1.144, 2.7.1.145, 2.7.1.56), no gene assigned.
- ITP + D-Tagatose 6-phosphate <=> IDP + D-Tagatose 1,6-biphosphate in the cytosol. ITP:D-Tagatose 6-phosphate 1-phosphotransferase (EC 2.7.1.11), no gene assigned.
- CTP + D-Tagatose 6-phosphate => CDP + D-Tagatose 1,6-biphosphate in the cytosol. CTP:D-Tagatose 6-phosphate 1-phosphotransferase (EC 2.7.1.11), no gene assigned.
- UTP + D-Tagatose 6-phosphate => UDP + D-Tagatose 1,6-biphosphate in the cytosol. UTP:D-Tagatose 6-phosphate 1-phosphotransferase (EC 2.7.1.11), no gene assigned.
- H2O + Stachyose => Galactose + Melitose in the cytosol. a-galactosidase (stachyose) (EC 3.2.1.22), no gene assigned.
- H2O + Melitose => Sucrose + Galactose in the cytosol. Raffinose galactohydrolase (EC 3.2.1.22), no gene assigned.
- H2O + Sucrose => D-Glucose + D-Fructose in the cytosol. alpha-D-Glucoside glucohydrolase (EC 3.2.1.20, 3.2.1.26, 3.2.1.48), no gene assigned.
- H2O + Melitose => D-Fructose + Melibiose in the cytosol. Raffinose fructohydrolase (EC 3.2.1.26), no gene assigned.
- H2O + Melibiose => D-Glucose + Galactose in the cytosol. alpha-D-Glucoside glucohydrolase (EC 3.2.1.20, 3.2.1.22), no gene assigned.
- H2O + Stachyose => D-Fructose + Manninotriose in the cytosol. Stachyose fructohydrolase (EC 3.2.1.26), no gene assigned.
- H2O + Manninotriose => Galactose + Melibiose in the cytosol. rxn03838 (EC 3.2.1.22), no gene assigned.
- H+ + Dulcose + Protein N-pros-phosphohistidine => Galactitol 1-phosphate + Protein histidine in the cytosol. Protein-N(pai)-phosphohistidine:sugar N(pai)-phosphotransferase (EC 2.7.1.69), no gene assigned.